One subsystem of AGORA2 Brachyspira aalborgi PC3939II, a genome-scale metabolic model of Brachyspira aalborgi PC3939II, version 2.01: 3 reactions and 2 genes.

- Dimethylallyl diphosphate + Isopentenyl diphosphate → Geranyl diphosphate + Diphosphate in the cytosol. Dimethylallyltranstransferase (EC 2.5.1.1), encoded by Brachyspira_aalborgi_PC3939II__.RAST.CDS.2075 and unknown genes.
- Geranyl diphosphate + Isopentenyl diphosphate → Farnesyl diphosphate + Diphosphate in the cytosol. Geranyltranstransferase (EC 2.5.1.10), encoded by unknown genes and Brachyspira_aalborgi_PC3939II__.RAST.CDS.2075.
- Farnesyl diphosphate + Isopentenyl diphosphate → Diphosphate + trans,trans,cis-Geranylgeranyl diphosphate in the cytosol. Farnesyltranstransferase (Trans, Trans, Cis-Geranylgeranyl Diphosphate-Generating) (EC 2.5.1.-), encoded by Brachyspira_aalborgi_PC3939II__.RAST.CDS.114.

Subsystem: Cholesterol metabolism